Pathway: Starch and sucrose metabolism - Shinella sp. HZN7
KEGG pathway shz00500
Organism: Shinella sp. HZN7 (Prokaryotes > Bacteria > Alphaproteobacteria > Shinella)
The steps and any description are KEGG's general ones. This genome's genes are matched to them by orthology.
Class: Metabolism > Carbohydrate metabolism

Trehalose biosynthesis, D-glucose-1P => trehalose (module M00565, complete in this genome)
Step 1: D-Glucose 1-phosphate => ADP-glucose. ATP + D-Glucose 1-phosphate <=> Diphosphate + ADP-glucose (R00948, EC 2.7.7.27). Catalysed by glucose-1-phosphate adenylyltransferase: shn_15515.
Step 2: ADP-glucose => Amylose. ADP-glucose + Amylose <=> ADP + Amylose (R02421, EC 2.4.1.21). Catalysed by starch synthase: shn_15520.
Step 3: Amylose <=> Starch (R02110, EC 2.4.1.18). Catalysed by 1,4-alpha-glucan branching enzyme: shn_15510.
Step 4: Starch => Maltodextrin. Starch + n H2O <=> (n+1) Maltodextrin (R11261, EC 3.2.1.68). Catalysed by isoamylase: shn_28460.
Step 5: Maltodextrin <=> 1-alpha-D-[(1->4)-alpha-D-Glucosyl](n-1)-alpha-D-glucopyranoside (R01824, EC 5.4.99.15). Catalysed by (1->4)-alpha-D-glucan 1-alpha-D-glucosylmutase: shn_16345, shn_28480.
Step 6: 1-alpha-D-[(1->4)-alpha-D-Glucosyl](n-1)-alpha-D-glucopyranoside => alpha,alpha-Trehalose. 1-alpha-D-[(1->4)-alpha-D-Glucosyl](n-1)-alpha-D-glucopyranoside + H2O <=> alpha,alpha-Trehalose + Maltodextrin (R11256, EC 3.2.1.141). Catalysed by maltooligosyltrehalose trehalohydrolase: shn_28465.

Glycogen degradation, glycogen => glucose-6P (module M00855, partly present)
Step 1: Starch => D-Glucose 1-phosphate. Starch + Orthophosphate <=> Amylose + D-Glucose 1-phosphate (R02111, EC 2.4.1.1). Catalysed by glycogen phosphorylase: shn_15505; glycogen debranching enzyme: shn_15530.
Step 2: D-Glucose 1-phosphate <=> D-Glucose 6-phosphate (R08639, EC 5.4.2.2). Catalysed by phosphoglucomutase: shn_15525.

Further reactions
D-Glucose 1-phosphate => UDP-glucose. UTP + D-Glucose 1-phosphate <=> Diphosphate + UDP-glucose (R00289, EC 2.7.7.9). Catalysed by UTP--glucose-1-phosphate uridylyltransferase: shn_15340, shn_26705.
D-Glucose 1-phosphate => CDP-glucose. CTP + D-Glucose 1-phosphate <=> Diphosphate + CDP-glucose (R00956, EC 2.7.7.33). Catalysed by glucose-1-phosphate cytidylyltransferase: shn_27675.
D-Glucose => D-Glucose 6-phosphate. ATP + D-Glucose <=> ADP + D-Glucose 6-phosphate (R00299, EC 2.7.1.2). Catalysed by glucokinase: shn_16650, shn_21180; glucokinase: shn_25295, shn_23795.
D-Glucose 6-phosphate <=> D-Fructose 6-phosphate (R00771, EC 5.3.1.9). Catalysed by glucose-6-phosphate isomerase: shn_00425.
alpha,alpha'-Trehalose 6-phosphate => alpha,alpha-Trehalose. alpha,alpha'-Trehalose 6-phosphate + H2O <=> alpha,alpha-Trehalose + Orthophosphate (R02778, EC 3.1.3.12). Catalysed by trehalose 6-phosphate phosphatase: shn_32375.
Cellobiose => D-Glucose. Cellobiose + H2O <=> 2 D-Glucose (R00306, EC 3.2.1.21). Catalysed by beta-glucosidase: shn_15740.
Cellulose => Cellodextrin. Cellulose + H2O <=> Cellulose + Cellodextrin (R11307, EC 3.2.1.4). Catalysed by endoglucanase: shn_20720, shn_24950.
Cellodextrin => Cellobiose + D-Glucose. Cellodextrin + (n-2) H2O <=> (n-2) D-Glucose + Cellobiose (R02887, EC 3.2.1.21). Catalysed by beta-glucosidase: shn_15740.
Cellodextrin <=> Cellobiose (R11308, EC 3.2.1.4). Catalysed by endoglucanase: shn_20720, shn_24950.
Maltose => D-Glucose. Maltose + H2O <=> 2 D-Glucose (R00028, EC 3.2.1.20). Catalysed by alpha-glucosidase: shn_01800, shn_13280.
Sucrose => D-Glucose + D-Fructose. Sucrose + H2O <=> D-Fructose + D-Glucose (R00801, EC 3.2.1.20). Catalysed by alpha-glucosidase: shn_01800, shn_13280.
D-Fructose => D-Fructose 6-phosphate. ATP + D-Fructose <=> ADP + D-Fructose 6-phosphate (R00760, EC 2.7.1.4). Catalysed by fructokinase: shn_00415.
UDP-glucose => Cellulose. UDP-glucose + Cellulose <=> UDP + Cellulose (R02889, EC 2.4.1.12). Catalysed by cellulose synthase (UDP-forming): shn_12300, shn_01930.
beta-D-Glucoside => D-Glucose. beta-D-Glucoside + H2O <=> D-Glucose + ROH (R03527, EC 3.2.1.21). Catalysed by beta-glucosidase: shn_15740.

Modules complete in this genome
Trehalose biosynthesis, D-glucose-1P => trehalose (M00565)
Glycogen biosynthesis, glucose-1P => glycogen/starch (M00854)
